Organism: Streptomyces asoensis. Proteins placed by automatic annotation (unreviewed entries).

Sub-pathway: AMP from ADP
Step 1 of 1: adenylate kinase (EC 2.7.4.3). Genes: adk (G9272_27210, A0A6M4X5V3)
  AMP + ATP = 2 ADP [RHEA:12973]

Sub-pathway: AMP from adenine
Step 1 of 1: adenine phosphoribosyltransferase (EC 2.4.2.7). Genes: apt (G9272_09495, A0A6M4WML1)
  AMP + diphosphate = 5-phospho-alpha-D-ribose 1-diphosphate + adenine [RHEA:16609]

Pathway: AMP biosynthesis via salvage pathway (purine metabolism) in Streptomyces asoensis.
